Phytohormone action > signalling peptides > NCRP (non-cysteine-rich-peptide) category > phytosulfokine activity > pythosulfokine precursor polypeptide (PSK)
Medicago truncatula, MapMan bin assignment (PLAZA 5.0)

Identifier: 11.10.1.2.1
Parent bin: Phytohormone action > signalling peptides > NCRP (non-cysteine-rich-peptide) category > phytosulfokine activity

Genes assigned to this bin (6):
Medtr1g017590, Medtr1g061120, Medtr1g106030, Medtr2g084855, Medtr5g015140, Medtr1g017700
